A KEGG organism pathway
Organism: Macrococcus sp. IME1552 (Prokaryotes > Bacteria > Bacilli > Macrococcus)
Derived from the reference map by orthology, which does not show that the pathway is active here.

Reactions:
* D-Ribose 5-phosphate + D-Glyceraldehyde 3-phosphate + L-Glutamine => Pyridoxal phosphate. D-Ribose 5-phosphate + D-Glyceraldehyde 3-phosphate + L-Glutamine <=> Pyridoxal phosphate + L-Glutamate + 3 H2O + Orthophosphate (R10089, EC 4.3.3.6). Catalysed by pyridoxal 5'-phosphate synthase pdxS subunit: BHM04_11245; pyridoxal 5'-phosphate synthase pdxT subunit: BHM04_11250.
* O-Phospho-4-hydroxy-L-threonine => 4-Hydroxy-L-threonine. O-Phospho-4-hydroxy-L-threonine + H2O <=> 4-Hydroxy-L-threonine + Orthophosphate (R05086, EC 4.2.3.1). Catalysed by threonine synthase: BHM04_04510.
* Pyridoxal => Pyridoxal phosphate. ATP + Pyridoxal <=> ADP + Pyridoxal phosphate (R00174, EC 2.7.1.35). Catalysed by pyridoxine kinase: BHM04_11505.
* Pyridoxine => Pyridoxine phosphate. ATP + Pyridoxine <=> ADP + Pyridoxine phosphate (R01909, EC 2.7.1.35). Catalysed by pyridoxine kinase: BHM04_11505.
* Pyridoxamine => Pyridoxamine phosphate. ATP + Pyridoxamine <=> ADP + Pyridoxamine phosphate (R02493, EC 2.7.1.35). Catalysed by pyridoxine kinase: BHM04_11505.

This pathway is Vitamin B6 metabolism - Macrococcus sp. IME1552.
KEGG pathway macr00750
Class: Metabolism > Metabolism of cofactors and vitamins

Modules complete in this genome:
* Pyridoxal phosphate biosynthesis, R5P + glyceraldehyde-3P + glutamine => pyridoxal-P (M00916)
